One subsystem of EMBL GEMs Streptomyces hokutonensis R1 NS 10, a genome-scale metabolic model of Streptomyces hokutonensis R1 NS 10: 39 reactions and 57 genes.
The model file names no subsystems; reactions are grouped by the subsystem or pathway that their identifiers have in BiGG, VMH, KEGG or MetaCyc, so a group may be only a fragment of its pathway.

reaction | equation | compartment | EC | gene rule | PMID
Acetylornithine deacetylase | N2-Acetyl-L-ornithine + H2O => Acetate + Ornithine | cytosol | 3.5.1.16 | WP_019066064.1 | -
Ornithine carbamoyltransferase | Carbamoyl phosphate + Ornithine <=> L-Citrulline + H+ + Phosphate | cytosol | 2.1.3.3 | WP_019075997.1 | -
Argininosuccinate synthase | L-Aspartate + ATP + L-Citrulline => AMP + N(omega)-(L-Arginino)succinate + H+ + Diphosphate | cytosol | 6.3.4.5 | WP_019068183.1 | -
Argininosuccinate lyase | N(omega)-(L-Arginino)succinate <=> L-Arginine + Fumarate | cytosol | 4.3.2.1 | WP_019066304.1 or WP_019068183.1 | -
L Arginine pyruvate transaminase | L-Arginine + Pyruvate <=> L-Alanine + 2-Oxoarginine | cytosol | 2.6.1.84 | - | -
Oxoarginine decarboxylase | H+ + 2-Oxoarginine => CO2 + 4-Guanidinobutanal | cytosol | 4.1.1.75 | WP_019065752.1 | -
4 Guanidinobutanoate | H2O + NAD+ + 4-Guanidinobutanal => 2 H+ + NADH + 4 Guanidinobutanoate | cytosol | 1.2.1.54 | WP_019068513.1 | -
4-Guanidinobutanoate amidinohydrolase | H2O + 4 Guanidinobutanoate => 4-Aminobutanoate + Urea | cytosol | 3.5.3.7 | WP_019065753.1 | -
4-aminobutyrate transaminase | 4-Aminobutanoate + 2-Oxoglutarate => L-Glutamate + Succinic semialdehyde | cytosol | 2.6.1.19 | WP_019070051.1 or WP_019070345.1 or WP_019074777.1 or WP_043259338.1 | -
N-acetylglutamate synthase | Acetyl-CoA + L-Glutamate => N-Acetyl-L-glutamate + CoA + H+ | cytosol | 2.3.1.1 | WP_019066291.1 or WP_019073385.1 or WP_026179546.1 | -
Acetylglutamate kinase | N-Acetyl-L-glutamate + ATP => N-Acetyl-L-glutamyl 5-phosphate + ADP | cytosol | 2.7.2.8 | WP_019066292.1 or WP_019067896.1 | -
N-acetyl-g-glutamyl-phosphate reductase | N-Acetyl-L-glutamate 5-semialdehyde + NADP+ + Phosphate <=> N-Acetyl-L-glutamyl 5-phosphate + H+ + NADPH | cytosol | 1.2.1.38 | WP_019066290.1 or WP_019067895.1 | -
Acetylornithine transaminase | N2-Acetyl-L-ornithine + 2-Oxoglutarate <=> N-Acetyl-L-glutamate 5-semialdehyde + L-Glutamate | cytosol | 2.6.1.11 | WP_019066293.1 or WP_019069692.1 | -
N-acetylornithine deacetylase | N-Acetyl-L-glutamate 5-semialdehyde + H2O => Acetate + L-Glutamate 5-semialdehyde | cytosol | - | WP_019066064.1 | -
L-glutamate 5-semialdehyde dehydratase (spontaneous) | L-Glutamate 5-semialdehyde => 1-Pyrroline-5-carboxylate + H+ + H2O | cytosol | - | none (spontaneous) | -
1-pyrroline-5-carboxylate dehydrogenase | 1-Pyrroline-5-carboxylate + 2 H2O + NAD+ => L-Glutamate + H+ + NADH | cytosol | 1.5.1.12 | WP_019068668.1 or WP_019073531.1 | -
Glutamate 5-kinase | ATP + L-Glutamate => ADP + L-Glutamate 5-phosphate | cytosol | 2.7.2.11 | WP_019065537.1 | -
Glutamate-5-semialdehyde dehydrogenase | L-Glutamate 5-phosphate + H+ + NADPH => L-Glutamate 5-semialdehyde + NADP+ + Phosphate | cytosol | 1.2.1.41 | WP_019065535.1 | -
Glutamate 5 semialdehyde dehydrogenase | L-Glutamate 5-phosphate + H+ + NADH => L-Glutamate 5-semialdehyde + NAD+ + Phosphate | cytosol | 1.2.1.41 | WP_019065535.1 | -
2-keto-4-methylthiobutyrate transamination | L-Glutamate + 2-keto-4-methylthiobutyrate => 2-Oxoglutarate + L-Methionine | cytosol | 2.6.1.5, 2.6.1.57 | WP_019071742.1 | -
Ornithine transaminase | 2-Oxoglutarate + Ornithine => L-Glutamate + L-Glutamate 5-semialdehyde | cytosol | 2.6.1.13 | WP_019066841.1 or WP_019069692.1 | -
Putrescine Transaminase | 2-Oxoglutarate + Putrescine => 4-Aminobutanal + L-Glutamate | cytosol | 2.6.1.82 | WP_019069692.1 | -
Aminobutyraldehyde dehydrogenase | 4-Aminobutanal + H2O + NAD+ => 4-Aminobutanoate + 2 H+ + NADH | cytosol | 1.2.1.3 | WP_019066941.1 or WP_019068373.1 or WP_019068796.1 or WP_019069128.1 or WP_019070235.1 | -
Pyrroline-5-carboxylate reductase | 1-Pyrroline-5-carboxylate + 2 H+ + NADPH => NADP+ + L-Proline | cytosol | 1.5.1.2 | WP_019076005.1 | -
Proline dehydrogenase | FAD + L-Proline => 1-Pyrroline-5-carboxylate + FADH2 + H+ | cytosol | 1.5.99.8 | WP_019068667.1 or WP_019073531.1 | -
Pyrroline-5-carboxylate reductase(nadh) | 1-Pyrroline-5-carboxylate + 2 H+ + NADH => NAD+ + L-Proline | cytosol | 1.5.99.8 | WP_019076005.1 | -
Succinate-semialdehyde dehydrogenase (NAD) | H2O + NAD+ + Succinic semialdehyde => 2 H+ + NADH + Succinate | cytosol | 1.2.1.24 | WP_019068690.1 or WP_019071173.1 or WP_019071788.1 or WP_026178432.1 or (WP_019066778.1 and WP_019070909.1) | -
Succinate-semialdehyde dehydrogenase (NADP) | H2O + NADP+ + Succinic semialdehyde => 2 H+ + NADPH + Succinate | cytosol | 1.2.1.79 | WP_019066244.1 or WP_019066778.1 or WP_019068690.1 or WP_019069934.1 or WP_019070909.1 or WP_019071788.1 or WP_026178432.1 or (WP_019066778.1 and WP_019070909.1) | -
Ornithine cyclodeaminase | Ornithine => Ammonium + L-Proline | cytosol | 4.3.1.12 | WP_019069651.1 or WP_019071505.1 or WP_019071967.1 or WP_019075324.1 | -
Adenosylmethionine decarboxylase | S-Adenosyl-L-methionine + H+ => S-Adenosylmethioninamine + CO2 | cytosol | 4.1.1.50 | - | -
Spermidine synthase | S-Adenosylmethioninamine + Putrescine => 5-Methylthioadenosine + H+ + Spermidine | cytosol | 2.5.1.16 | WP_019070385.1 | -
Methylthioadenosine nucleosidase | 5-Methylthioadenosine + H2O => 5-Methylthio-D-ribose + Adenine | cytosol | 3.2.2.9 | WP_019073119.1 or WP_078532630.1 | -
5-methylthioribose kinase | 5-Methylthio-D-ribose + ATP => ADP + H+ + 5-Methylthio-5-deoxy-D-ribose 1-phosphate | cytosol | 2.7.1.100 | WP_019066096.1 | -
5-methylthioribose-1-phosphate isomerase | 5-Methylthio-5-deoxy-D-ribose 1-phosphate <=> 5-Methylthio-5-deoxy-D-ribulose 1-phosphate | cytosol | 5.3.1.23 | WP_019066024.1 or WP_019066085.1 | -
5-Methylthio-5-deoxy-D-ribulose 1-phosphate dehydratase | 5-Methylthio-5-deoxy-D-ribulose 1-phosphate => H2O + 2,3-diketo-5-methylthio-1-phosphopentane | cytosol | 4.2.1.109 | WP_019066089.1 | -
2,3-diketo-5-methylthio-1-phosphopentane degradation reaction | H2O + O2 + 2,3-diketo-5-methylthio-1-phosphopentane => Formate + 2 H+ + Phosphate + 2-keto-4-methylthiobutyrate | cytosol | - | - | -
5  methylthioadenosine phosphorylase | 5-Methylthioadenosine + Phosphate => Adenine + 5-Methylthio-5-deoxy-D-ribose 1-phosphate | cytosol | 2.4.2.28 | WP_026178191.1 | -
Aminopeptidase (pro-gly) | H2O + L-Prolinylglycine => Glycine + L-Proline | cytosol | - | WP_019075828.1 or WP_043259938.1 | -
Carbamoyl-phosphate synthase (glutamine-hydrolysing) | 2 ATP + L-Glutamine + H2O + Bicarbonate => 2 ADP + Carbamoyl phosphate + L-Glutamate + 2 H+ + Phosphate | cytosol | 6.3.5.5 | WP_019066400.1 or WP_019066401.1 | -

Genes: WP_019070051.1, WP_019070345.1, WP_019074777.1, WP_043259338.1, WP_019066941.1, WP_019068373.1, WP_019068796.1, WP_019069128.1, WP_019070235.1, WP_019066292.1, WP_019067896.1, WP_019066291.1, WP_019073385.1, WP_026179546.1, WP_019066064.1, WP_019066293.1, WP_019069692.1, WP_019066290.1, WP_019067895.1, WP_019075828.1, WP_043259938.1, WP_019066304.1, WP_019068183.1, WP_019066400.1, WP_019066401.1, WP_019065535.1, WP_019068513.1, WP_019065537.1, WP_019065753.1, WP_019066089.1, WP_019073119.1, WP_078532630.1, WP_026178191.1, WP_019066024.1, WP_019066085.1, WP_019066096.1, WP_019065752.1, WP_019075997.1, WP_019069651.1, WP_019071505.1, WP_019071967.1, WP_019075324.1, WP_019066841.1, WP_019068668.1, WP_019073531.1, WP_019076005.1, WP_019068667.1, WP_019070385.1, WP_019068690.1, WP_019071173.1, WP_019071788.1, WP_026178432.1, WP_019066778.1, WP_019070909.1, WP_019066244.1, WP_019069934.1, WP_019071742.1

Subsystem: Arginine and proline metabolism